beta-Alanine metabolism in Mycolicibacterium senegalense
Subsystem of 451644.16 (emmamglass/ProbioticsAndWomensHealth), a genome-scale metabolic model of Mycolicibacterium senegalense. It holds 9 reactions and 98 genes.
The model file names no subsystems; reactions are grouped by the subsystem or pathway that their identifiers have in BiGG, VMH, KEGG or MetaCyc, so a group may be only a fragment of its pathway.
Identifiers like myv:G155_14235 are KEGG genes, often of other species, which seem to stand in for this genome's matching genes.

1. 3-Hydroxypropionyl-CoA hydro-lyase, EC 4.2.1.116, 4.2.1.17
   3-Hydroxypropanoyl-CoA <=> Acrylyl-CoA + H2O  (cytosol)
   Genes: myv:G155_14235 or myv:G155_24180 or myv:G155_20175 or mft:XA26_20470 or myv:G155_12375 or myv:G155_28395 or myv:G155_07005 or myv:G155_26220 or myv:G155_20775 or myv:G155_11180 or myv:G155_08930 or myv:G155_04835 or dih:G7047_23800 or myv:G155_24340 or mft:XA26_42660 or dex:HWD60_13890 or myv:G155_22525 or mft:XA26_47150 or myv:G155_04975 or mmae:MMARE11_45860 or myv:G155_22980 or amyb:BKN51_03570 or myv:G155_06205 or mft:XA26_14020 or myv:G155_10745 or sdf:ACG33_12435 or myv:G155_06780 or myv:G155_05695 or mcht:MCHIJ_42380 or mrh:MycrhN_6191 or myv:G155_19550 or mdx:BTO20_24205

2. Propanoyl-Coa:(Acceptor) 2,3-Oxidoreductase, EC 1.3.99.3
   FADH2 + Acrylyl-CoA => FAD + Propionyl-CoA  (cytosol)
   Genes: mft:XA26_42240 or dit:C3V38_08715 or myv:G155_00435 or myv:G155_10110 or rpa:RPA1709 or myv:G155_10170 or rca:Rcas_1889 or psey:GU243_03785 or mft:XA26_04840 or mft:XA26_42170 or bbet:F8237_09150 or mmal:CKJ54_10545 or mft:XA26_07840 or fre:Franean1_4497 or rpt:Rpal_1908 or rrz:CS378_12610 or psee:FRP1_20730 or rha:RHA1_ro10306 or bxe:Bxe_C0702 or rpa:RPA1710 or mmi:MMAR_3982 or mmal:CKJ54_10525 or gor:KTR9_2786 or reh:H16_B0722 or rpa:RPA4798 or boz:DBV39_08730 or fal:FRAAL2621 or eke:EK0264_09235 or mdx:BTO20_29120 or mft:XA26_13360 or rpc:RPC_2197 or eke:EK0264_10020 or sand:H3309_14440 or myv:G155_24320 or mft:XA26_42280 or mft:XA26_19530

3. Primary-Amine Oxidase, EC 1.4.3.21, 1.4.3.22, 1.4.3.6
   1,3-Propanediamine + H2O + O2 => NH3 + H2O2 + 3-Aminopropanal  (cytosol)
   Genes: msm:MSMEG_2526 or mgo:AFA91_12450 or myv:G155_17470

4. 3-aminopropanal:NAD+ oxidoreductase, EC 1.2.1.-, 1.2.1.19, 1.2.1.3
   3-Aminopropanal + H2O + NAD <=> beta-Alanine + NADH + 2 H+  (cytosol)
   Genes: mft:XA26_02710 or bxe:Bxe_B1418 or myv:G155_20525 or mft:XA26_07870 or sld:T261_0279 or myv:G155_12000 or bxe:Bxe_A0172 or rop:ROP_pROB01-04030 or rhod:AOT96_30700 or myv:G155_01350 or mjd:JDM601_0095 or myv:G155_20475 or myv:G155_05120 or mit:OCO_33880 or roa:Pd630_LPD05887 or myv:G155_10815 or mft:XA26_18070 or mft:XA26_28610

5. 3-Aminopropanoate:2-oxoglutarate aminotransferase, EC 2.6.1.19, 2.6.1.55
   2-Oxoglutarate + beta-Alanine <=> 3-Oxopropanoate + L-Glutamate  (cytosol)
   Genes: mft:XA26_15790 or myv:G155_02880 or myv:G155_11805 or myv:G155_13470

6. 3-Oxopropanoate:NAD+ oxidoreductase (decarboxylating,, EC 1.2.1.18, 1.2.1.27
   NAD + CoA + 3-Oxopropanoate <=> NADH + CO2 + Acetyl-CoA  (cytosol)
   Genes: myv:G155_07500 or msm:MSMEG_2449

7. 3-Oxopropanoate:NADP+ oxidoreductase (decarboxylating,, EC 1.2.1.18
   NADP + CoA + 3-Oxopropanoate <=> NADPH + CO2 + Acetyl-CoA  (cytosol)
   Genes: myv:G155_07500 or msm:MSMEG_2449

8. Pantoate:Beta-Alanine Ligase (Amp-Forming), EC 6.3.2.1
   ATP + beta-Alanine + Pantoate => PPi + AMP + 2 H+ + PAN  (cytosol)
   Genes: myv:G155_26880

9. L-Aspartate 1-Carboxy-Lyase (Beta-Alanine-Forming), EC 4.1.1.11, 4.1.1.15
   L-Aspartate + H+ => beta-Alanine + CO2  (cytosol)
   Genes: myv:G155_08010 or myv:G155_26875

Genes: myv:G155_14235, myv:G155_24180, myv:G155_20175, mft:XA26_20470, myv:G155_12375, myv:G155_28395, myv:G155_07005, myv:G155_26220, myv:G155_20775, myv:G155_11180, myv:G155_08930, myv:G155_04835, dih:G7047_23800, myv:G155_24340, mft:XA26_42660, dex:HWD60_13890, myv:G155_22525, mft:XA26_47150, myv:G155_04975, mmae:MMARE11_45860, myv:G155_22980, amyb:BKN51_03570, myv:G155_06205, mft:XA26_14020, myv:G155_10745, sdf:ACG33_12435, myv:G155_06780, myv:G155_05695, mcht:MCHIJ_42380, mrh:MycrhN_6191, myv:G155_19550, mdx:BTO20_24205, mft:XA26_02710, bxe:Bxe_B1418, myv:G155_20525, mft:XA26_07870, sld:T261_0279, myv:G155_12000, bxe:Bxe_A0172, rop:ROP_pROB01-04030, rhod:AOT96_30700, myv:G155_01350, mjd:JDM601_0095, myv:G155_20475, myv:G155_05120, mit:OCO_33880, roa:Pd630_LPD05887, myv:G155_10815, mft:XA26_18070, mft:XA26_28610, mft:XA26_42240, dit:C3V38_08715, myv:G155_00435, myv:G155_10110, rpa:RPA1709, myv:G155_10170, rca:Rcas_1889, psey:GU243_03785, mft:XA26_04840, mft:XA26_42170, bbet:F8237_09150, mmal:CKJ54_10545, mft:XA26_07840, fre:Franean1_4497, rpt:Rpal_1908, rrz:CS378_12610, psee:FRP1_20730, rha:RHA1_ro10306, bxe:Bxe_C0702, rpa:RPA1710, mmi:MMAR_3982, mmal:CKJ54_10525, gor:KTR9_2786, reh:H16_B0722, rpa:RPA4798, boz:DBV39_08730, fal:FRAAL2621, eke:EK0264_09235, mdx:BTO20_29120, mft:XA26_13360, rpc:RPC_2197, eke:EK0264_10020, sand:H3309_14440, myv:G155_24320, mft:XA26_42280, mft:XA26_19530, mft:XA26_15790, myv:G155_02880, myv:G155_11805, myv:G155_13470, msm:MSMEG_2526, mgo:AFA91_12450, myv:G155_17470, myv:G155_08010, myv:G155_26875, myv:G155_07500, msm:MSMEG_2449, myv:G155_26880